L-arginine biosynthesis in Falsiroseomonas algicola

Class: Amino-acid biosynthesis. Proteins placed by automatic annotation (unreviewed entries).

Sub-pathway: N(2)-acetyl-L-ornithine from L-glutamate
Step 1 of 4: amino-acid N-acetyltransferase (EC 2.3.1.1); glutamate N-acetyltransferase (EC 2.3.1.35). Genes: argJ (G3576_15150, A0A6M1LMX3)
  L-glutamate + acetyl-CoA = N-acetyl-L-glutamate + CoA + H(+) [RHEA:24292]
  N(2)-acetyl-L-ornithine + L-glutamate = N-acetyl-L-glutamate + L-ornithine [RHEA:15349]
Step 2 of 4: acetylglutamate kinase (EC 2.7.2.8). Genes: argB (G3576_09130, A0A6M1LIL4)
  N-acetyl-L-glutamate + ATP = N-acetyl-L-glutamyl 5-phosphate + ADP [RHEA:14629]
Step 3 of 4: N-acetyl-gamma-glutamyl-phosphate reductase (EC 1.2.1.38). Genes: argC (G3576_05610, A0A6M1LGT3), argC (G3576_25690, A0A6M1LSM3)
  N-acetyl-L-glutamate 5-semialdehyde + phosphate + NADP(+) = N-acetyl-L-glutamyl 5-phosphate + NADPH + H(+) [RHEA:21588]
Step 4 of 4: acetylornithine transaminase (EC 2.6.1.11). Genes: argD (G3576_15045, A0A6M1LLW1)
  N(2)-acetyl-L-ornithine + 2-oxoglutarate = N-acetyl-L-glutamate 5-semialdehyde + L-glutamate [RHEA:18049]

Sub-pathway: carbamoyl phosphate from bicarbonate
Step 1 of 1: carbamoyl-phosphate synthase (glutamine-hydrolyzing) (EC 6.3.5.5). Genes: carA (G3576_22690, A0A6M1LS61)
  hydrogencarbonate + L-glutamine + 2 ATP + H2O = carbamoyl phosphate + L-glutamate + 2 ADP + phosphate + 2 H(+) [RHEA:18633]
  L-glutamine + H2O = L-glutamate + NH4(+) [RHEA:15889]
Step 1 of 1: carbamoyl-phosphate synthase (glutamine-hydrolyzing) (EC 6.3.5.5); carbamoyl-phosphate synthase (ammonia) (EC 6.3.4.16). Genes: carB (G3576_22670, A0A6M1LQZ4)
  hydrogencarbonate + L-glutamine + 2 ATP + H2O = carbamoyl phosphate + L-glutamate + 2 ADP + phosphate + 2 H(+) [RHEA:18633]
  hydrogencarbonate + NH4(+) + 2 ATP = carbamoyl phosphate + 2 ADP + phosphate + 2 H(+) [RHEA:18029]

Sub-pathway: L-arginine from L-ornithine and carbamoyl phosphate
Step 2 of 3: argininosuccinate synthase (EC 6.3.4.5). Genes: argG (G3576_24955, A0A6M1LT37)
  L-citrulline + L-aspartate + ATP = 2-(N(omega)-L-arginino)succinate + AMP + diphosphate + H(+) [RHEA:10932]
Step 3 of 3: argininosuccinate lyase (EC 4.3.2.1). Genes: G3576_00745 (A0A6M1LE03), argH (G3576_28240, A0A6M1LV59)
  2-(N(omega)-L-arginino)succinate = fumarate + L-arginine [RHEA:24020]
